Organism: Homo sapiens
Evidence: text mining, prediction, high-throughput screens or automatic expansion of pathway diagrams; not curated as such by hand

Text-mined or predicted regulation:
1. Transcription factors without a cited paper, each regulates transcription of [this gene product]: CEBPA, CTCF, HNF4A, TFAP2C, ZNF263 [PAZAR, DoRothEA confidence D]

Target: GALP
Identifier: Q9UBC7
Protein name: Galanin-like peptide